Organism: Ensifer oleiphilus. Proteins placed by automatic annotation (unreviewed entries).

Member: phosphogluconate dehydratase (EC 4.2.1.12). Genes: edd (HT585_03095, A0A7Y6Q2F3)
  6-phospho-D-gluconate = 2-dehydro-3-deoxy-6-phospho-D-gluconate + H2O [RHEA:17277]

Pathway: Entner-Doudoroff pathway (carbohydrate metabolism) in Ensifer oleiphilus.
